Organism: Rattus norvegicus (translated from human by orthology)
Evidence: text mining, prediction, high-throughput screens or automatic expansion of pathway diagrams; not curated as such by hand

Text-mined or predicted regulation:
- Atf4 (Cyclic AMP-dependent transcription factor ATF-4) induces transcription of [this gene product] [ExTRI; PMID 12860379]
- Transcription factors without a cited paper, each regulates transcription of [this gene product]: A0A8I5ZMQ8 [ENCODE-proximal, PAZAR, DoRothEA confidence D]; E2f4, Egr1, Ets1, Tfap2c [PAZAR, DoRothEA confidence D]

Target: Polr2c
Identifier: A0A8I6G683